Alpha-ribazole biosynthesis in Nocardia aurantia

Class: Nucleoside biosynthesis. Proteins placed by automatic annotation (unreviewed entries).

Sub-pathway: alpha-ribazole from 5,6-dimethylbenzimidazole
Step 1 of 2: nicotinate-nucleotide--dimethylbenzimidazole phosphoribosyltransferase (EC 2.4.2.21). Genes: cobT (NRB56_11840, A0A7K0DIY5)
  5,6-dimethylbenzimidazole + nicotinate beta-D-ribonucleotide = alpha-ribazole 5'-phosphate + nicotinate + H(+) [RHEA:11196]
